# Fructose and mannose metabolism - Bisgaardia hudsonensis
KEGG pathway bhud00051
Organism: Bisgaardia hudsonensis (Prokaryotes > Bacteria > other Gammaproteobacteria > Bisgaardia)
Genes are placed on KEGG's reference pathway by orthology. The organism may not use every step.
Class: Metabolism > Carbohydrate metabolism

[GDP-Man biosynthesis, Fru-6P => GDP-Man (module M01000, partly present)]
Step 1: D-Fructose 6-phosphate <=> D-Mannose 6-phosphate. D-Mannose 6-phosphate <=> D-Fructose 6-phosphate (R00772, EC 5.3.1.8). Catalysed by mannose-6-phosphate isomerase: A6A11_02810.
Step 2: D-Mannose 6-phosphate <=> D-Mannose 1-phosphate (R01818, EC 5.4.2.8). Catalysed by phosphomannomutase: A6A11_05125, A6A11_09545.
Step 3: D-Mannose 1-phosphate => GDP-mannose. Reaction R00885. No gene is listed for this step.

[Further reactions]
- D-Fructose => D-Fructose 6-phosphate. ATP + D-Fructose <=> ADP + D-Fructose 6-phosphate (R00760, EC 2.7.1.4). Catalysed by fructokinase: A6A11_04765.
- D-Fructose 6-phosphate => D-Fructose 1,6-bisphosphate. ATP + D-Fructose 6-phosphate <=> ADP + D-Fructose 1,6-bisphosphate (R00756, EC 2.7.1.11). Catalysed by 6-phosphofructokinase 1: A6A11_08245.
- D-Fructose 1,6-bisphosphate => D-Fructose 6-phosphate. D-Fructose 1,6-bisphosphate + H2O <=> D-Fructose 6-phosphate + Orthophosphate (R00762, EC 3.1.3.11). Catalysed by fructose-1,6-bisphosphatase II: A6A11_00265; fructose-1,6-bisphosphatase I: A6A11_02445.
- D-Fructose 1,6-bisphosphate <=> D-Glyceraldehyde 3-phosphate. D-Fructose 1,6-bisphosphate <=> Glycerone phosphate + D-Glyceraldehyde 3-phosphate (R01068, EC 4.1.2.13). Catalysed by fructose-bisphosphate aldolase, class II: A6A11_00520.
- D-Glyceraldehyde 3-phosphate <=> Glycerone phosphate (R01015, EC 5.3.1.1). Catalysed by triosephosphate isomerase (TIM): A6A11_08600.
- D-Fructose 1-phosphate <=> Glycerone phosphate + D-Glyceraldehyde (R02568, EC 4.1.2.13). Catalysed by fructose-bisphosphate aldolase, class II: A6A11_00520.
- D-Mannose => D-Mannose 6-phosphate. Protein N(pi)-phospho-L-histidine + D-Mannose <=> Protein histidine + D-Mannose 6-phosphate (R02630, EC 2.7.1.191). Catalysed by mannose PTS system EIIA component: A6A11_05070; mannose PTS system EIIAB component: A6A11_02830; mannose PTS system EIIC component: A6A11_02825, A6A11_05050; mannose PTS system EIID component: A6A11_02820, A6A11_05055.
- L-Fucose <=> L-Fuculose (R03163, EC 5.3.1.25, 5.3.1.3). Catalysed by L-fucose/D-arabinose isomerase: A6A11_00730.
- L-Fuculose => L-Fuculose 1-phosphate. ATP + L-Fuculose <=> ADP + L-Fuculose 1-phosphate (R03241, EC 2.7.1.51). Catalysed by L-fuculokinase: A6A11_00735.
- L-Fuculose 1-phosphate => (S)-Lactaldehyde + Glycerone phosphate. L-Fuculose 1-phosphate <=> Glycerone phosphate + (S)-Lactaldehyde (R02262, EC 4.1.2.17). Catalysed by L-fuculose-phosphate aldolase: A6A11_00745.
- alpha-L-Fucopyranose <=> beta-L-Fucopyranose (R10764, EC 5.1.3.29). Catalysed by L-fucose mutarotase: A6A11_00740.
- D-Mannitol 1-phosphate <=> Mannitol. D-Mannitol 1-phosphate + H2O <=> Mannitol + Orthophosphate (R02167, EC 3.1.3.22). Catalysed by mannitol-1-/sugar-/sorbitol-6-phosphatase: A6A11_01800.
